Nucleotide excision repair - Globicephala melas (long-finned pilot whale)
KEGG pathway gmf03420
Organism: Globicephala melas (long-finned pilot whale) (Eukaryotes > Animals > Mammals > Artiodactyla)
Derived from the reference map by orthology, which does not show that the pathway is active here.
Class: Genetic Information Processing > Replication and repair

[Genes]
CDK7 (115846298): cyclin-dependent kinase 7 [K02202; EC 2.7.11.22, 2.7.11.23]
POLE (115855131): DNA polymerase epsilon subunit 1 [K02324; EC 2.7.7.7]
POLE2 (115852255): DNA polymerase epsilon subunit 2 [K02325; EC 2.7.7.7]
POLE3 (115854557): DNA polymerase epsilon subunit 3 [K02326; EC 2.7.7.7]
POLD1 (115849091): DNA polymerase delta subunit 1 [K02327; EC 2.7.7.7]
POLD2 (115860931): DNA polymerase delta subunit 2 [K02328]
POLR2A (115855890): DNA-directed RNA polymerase II subunit RPB1 [K03006; EC 2.7.7.6]
POLR2L (115849524): DNA-directed RNA polymerases I, II, and III subunit RPABC5 [K03007]
POLR2J (115861340): DNA-directed RNA polymerase II subunit RPB11 [K03008]
POLR2K (115856601): DNA-directed RNA polymerases I, II, and III subunit RPABC4 [K03009]
POLR2B (115865671): DNA-directed RNA polymerase II subunit RPB2 [K03010; EC 2.7.7.6]
POLR2D (115843848): DNA-directed RNA polymerase II subunit RPB4 [K03012]
POLR2E (115846707): DNA-directed RNA polymerases I, II, and III subunit RPABC1 [K03013]
POLR2F (115852814): DNA-directed RNA polymerases I, II, and III subunit RPABC2 [K03014]
POLR2G (115840625): DNA-directed RNA polymerase II subunit RPB7 [K03015]
POLR2H (115856044): DNA-directed RNA polymerases I, II, and III subunit RPABC3 [K03016]
GTF2H1 (115857666): transcription initiation factor TFIIH subunit 1 [K03141]
115846368: transcription initiation factor TFIIH subunit 2 [K03142]
GTF2H3 (115855196): transcription initiation factor TFIIH subunit 3 [K03143]
GTF2H4 (132598177): transcription initiation factor TFIIH subunit 4 [K03144]
POLD3 (115841791): DNA polymerase delta subunit 3 [K03504]
POLD4 (115840463): DNA polymerase delta subunit 4 [K03505]
POLE4 (115864152): DNA polymerase epsilon subunit 4 [K03506; EC 2.7.7.7]
RBX1 (115852756): E3 ubiquitin-protein ligase RBX1 [K03868; EC 2.3.2.32]
PCNA (115861621): proliferating cell nuclear antigen [K04802]
115861929: proliferating cell nuclear antigen [K04802]
CCNH (115847412): cyclin H [K06634]
RPA1 (115855981): replication factor A1 [K07466]
DDB2 (115857474): DNA damage-binding protein 2 [K10140]
ERCC8 (115845715): DNA excision repair protein ERCC-8 [K10570]
CUL4B (115846303): cullin 4 [K10609]
CUL4A (115853332): cullin 4 [K10609]
DDB1 (115840671): DNA damage-binding protein 1 [K10610]
RPA3 (115853661): replication factor A3 [K10740]
RPA4 (115843965): replication factor A4 [K10741]
LIG1 (115862229): DNA ligase 1 [K10747; EC 6.5.1.1, 6.5.1.6, 6.5.1.7]
RFC1 (115865950): replication factor C subunit 1 [K10754]
RFC4 (115855742): replication factor C subunit 2/4 [K10755]
RFC2 (115861294): replication factor C subunit 2/4 [K10755]
RFC5 (115855304): replication factor C subunit 3/5 [K10756]
RFC3 (115866719): replication factor C subunit 3/5 [K10756]
XPC (115848677): xeroderma pigmentosum group C-complementing protein [K10838]
RAD23B (115854624): UV excision repair protein RAD23 [K10839]
RAD23A (115865281): UV excision repair protein RAD23 [K10839]
CETN2 (115849891): centrin-2 [K10840]
ERCC6 (115847629): DNA excision repair protein ERCC-6 [K10841]
MNAT1 (138842290): CDK-activating kinase assembly factor MAT1 [K10842]
ERCC3 (115843901): DNA excision repair protein ERCC-3 [K10843; EC 5.6.2.4]
ERCC2 (115862300): DNA excision repair protein ERCC-2 [K10844; EC 5.6.2.3]
GTF2H5 (115851292): TFIIH basal transcription factor complex TTD-A subunit [K10845]
ERCC5 (115853379): DNA excision repair protein ERCC-5 [K10846]
XPA (115838667): DNA-repair protein complementing XP-A cells [K10847]
ERCC4 (115867664): DNA excision repair protein ERCC-4 [K10848; EC 3.1.-.-]
POLR2M (115864786): DNA-directed RNA polymerase II subunit GRINL1A [K21987]
UVSSA (115863663): UV-stimulated scaffold protein A [K23720]
